Protein biosynthesis > ribosome biogenesis > small ribosomal subunit (SSU) > SSU processome > pre-40S ribosomal subunit nuclear assembly > MPP10 module > assembly factor (Mpp10)
Phyllostachys edulis, MapMan bin assignment (PLAZA 5.0)

Identifier: 17.1.3.2.1.1.3
Parent bin: Protein biosynthesis > ribosome biogenesis > small ribosomal subunit (SSU) > SSU processome > pre-40S ribosomal subunit nuclear assembly > MPP10 module

Genes assigned to this bin (3):
- PH02Gene42925
- PH02Gene28108
- PH02Gene40898
